One subsystem of EMBL GEMs Mycobacterium senuense DSM 44999, a genome-scale metabolic model of Mycobacterium senuense DSM 44999: 55 reactions and 29 genes.
The model file names no subsystems; reactions are grouped by the subsystem or pathway that their identifiers have in BiGG, VMH, KEGG or MetaCyc, so a group may be only a fragment of its pathway.

1. 2 Phosphoglycolate transport inout via proton symport
   H+ [extracellular space] + 2-Phosphoglycolate [extracellular space] <-> 2-Phosphoglycolate [cytosol] + H+ [cytosol]

2. L arabinitol transport via passive diffusion
   L Arabinitol [extracellular space] <-> L Arabinitol [cytosol]

3. ACYSBMNt
   Acetyl-cystine-bimane [cytosol] <-> Acetyl-cystine-bimane [extracellular space]

4. L asparagine reversible transport via proton symport
   L-Asparagine [extracellular space] + H+ [extracellular space] <-> L-Asparagine [cytosol] + H+ [cytosol]
   Genes: WP_085087934.1

5. BMNt
   Bimane [cytosol] <-> Bimane [extracellular space]

6. Cadmium transport out via ABC system, EC 3.6.3.46
   ATP [cytosol] + Cadmium [cytosol] + H2O [cytosol] -> ADP [cytosol] + H+ [cytosol] + Phosphate [cytosol] + Cadmium [extracellular space]
   Genes: WP_085085081.1

7. Cadminum transport out via antiport
   Cadmium [cytosol] + H+ [extracellular space] + Potassium [extracellular space] -> H+ [cytosol] + Potassium [cytosol] + Cadmium [extracellular space]
   Genes: WP_085087984.1

8. Choline sulfate transport in via ABC system
   ATP [cytosol] + H2O [cytosol] + Choline sulfate [extracellular space] -> ADP [cytosol] + H+ [cytosol] + Phosphate [cytosol] + Choline sulfate [cytosol]

9. Citrulline reversible transport via proton symport
   H+ [extracellular space] + L-Citrulline [extracellular space] <-> L-Citrulline [cytosol] + H+ [cytosol]

10. Cobalt (Co+2) transport via diffusion (extracellular to cytoplasm)
   Co2+ [cytosol] <-> Co2+ [extracellular space]
   Genes: WP_085088950.1

11. Cytosine transport in via proton symport
   Cytosine [extracellular space] + H+ [extracellular space] -> Cytosine [cytosol] + H+ [cytosol]

12. Crotonobetaine transport in via ABC system
   ATP [cytosol] + H2O [cytosol] + Crotonobetaine [extracellular space] -> ADP [cytosol] + Crotonobetaine [cytosol] + H+ [cytosol] + Phosphate [cytosol]

13. D-serine transport via proton symport
   H+ [extracellular space] + D-Serine [extracellular space] <-> H+ [cytosol] + D-Serine [cytosol]

14. DTMP transport inout via proton symport
   DTMP [extracellular space] + H+ [extracellular space] <-> DTMP [cytosol] + H+ [cytosol]

15. Iron (II) transport via ABC system
   ATP [cytosol] + H2O [cytosol] + Fe2+ [extracellular space] -> ADP [cytosol] + Fe2+ [cytosol] + H+ [cytosol] + Phosphate [cytosol]
   Genes: WP_085083505.1 or (WP_085083622.1 and WP_085083796.1)

16. Iron (III) transport via ABC system, EC 3.6.3.30
   ATP [cytosol] + H2O [cytosol] + Fe3+ [extracellular space] -> ADP [cytosol] + Fe3+ [cytosol] + H+ [cytosol] + Phosphate [cytosol]
   Genes: WP_085083622.1 and WP_085083796.1

17. Folate transport via proton simport
   H+ [extracellular space] + Folate [extracellular space] <-> H+ [cytosol] + Folate [cytosol]

18. D galactose transport in via proton symport
   D-Galactose [extracellular space] + H+ [extracellular space] -> D-Galactose [cytosol] + H+ [cytosol]
   Genes: WP_085087861.1

19. D-glucose transport via ABC system, EC 3.6.3.17
   ATP [cytosol] + H2O [cytosol] + D-Glucose [extracellular space] -> ADP [cytosol] + D-Glucose [cytosol] + H+ [cytosol] + Phosphate [cytosol]
   Genes: WP_085088942.1 and WP_085088944.1 and WP_085088946.1

20. Glycine betaine transport via proton symport, reversible
   Glycine betaine [extracellular space] + H+ [extracellular space] <-> Glycine betaine [cytosol] + H+ [cytosol]

21. Glycogen transport in
   Glycogen [extracellular space] -> Glycogen [cytosol]

22. GMP transport inout via proton symport
   GMP [extracellular space] + H+ [extracellular space] <-> GMP [cytosol] + H+ [cytosol]

23. Hexadecanoate transport via proton symport
   H+ [extracellular space] + Hexadecanoate (n-C16:0) [extracellular space] -> H+ [cytosol] + Hexadecanoate (n-C16:0) [cytosol]

24. Hexanesulfonate transport via ABC system
   ATP [cytosol] + H2O [cytosol] + Hexanesulfonate [extracellular space] -> ADP [cytosol] + H+ [cytosol] + Phosphate [cytosol] + Hexanesulfonate [cytosol]

25. Ydroxyphenylacetate transport in via proton symporter
   H+ [extracellular space] + 4-Hydroxyphenylacetate [extracellular space] <-> H+ [cytosol] + 4-Hydroxyphenylacetate [cytosol]
   Genes: WP_085088636.1

26. Indoleacetaldehyde transport  extracellular
   Indole 3 acetaldehyde [cytosol] <-> Indole 3 acetaldehyde [extracellular space]

27. Lactose transport via ABC system (import)
   ATP [cytosol] + H2O [cytosol] + Lactose [extracellular space] -> ADP [cytosol] + H+ [cytosol] + Lactose [cytosol] + Phosphate [cytosol]
   Genes: WP_085083706.1 and WP_085083708.1 and WP_085083710.1

28. L-leucine transport in via sodium symport
   L-Leucine [periplasm] + Sodium [periplasm] <-> L-Leucine [cytosol] + Sodium [cytosol]

29. L LACt3
   L-Lactate [cytosol] + H+ [extracellular space] -> H+ [cytosol] + L-Lactate [extracellular space]
   Genes: WP_083037132.1

30. Maltose transport via ABC system, EC 3.6.3.19
   ATP [cytosol] + H2O [cytosol] + Maltose [extracellular space] -> ADP [cytosol] + H+ [cytosol] + Maltose [cytosol] + Phosphate [cytosol]
   Genes: WP_085088942.1 and WP_085088944.1 and WP_085088946.1

31. MALTHPabc
   ATP [cytosol] + H2O [cytosol] + Maltoheptaose [extracellular space] -> ADP [cytosol] + H+ [cytosol] + Maltoheptaose [cytosol] + Phosphate [cytosol]
   Genes: WP_085088942.1 and WP_085088944.1 and WP_085088946.1

32. Maltotriose transport via ABC system, EC 3.6.3
   ATP [cytosol] + H2O [cytosol] + Maltotriose [extracellular space] -> ADP [cytosol] + H+ [cytosol] + Maltotriose [cytosol] + Phosphate [cytosol]

33. Magnesium transport in/out via permease (no H+)
   Magnesium [extracellular space] -> Magnesium [cytosol]
   Genes: WP_085088932.1 or WP_085088950.1

34. Manganese transport in via proton symport
   H+ [extracellular space] + Mn2+ [extracellular space] -> H+ [cytosol] + Mn2+ [cytosol]
   Genes: WP_041317201.1

35. Nickel transport via ABC system, EC 3.6.3.24
   ATP [cytosol] + H2O [cytosol] + Nickel [extracellular space] -> ADP [cytosol] + H+ [cytosol] + Nickel [cytosol] + Phosphate [cytosol]

36. Nitrate transport in via nitrite antiport
   Nitrite [cytosol] + Nitrate [extracellular space] -> Nitrate [cytosol] + Nitrite [extracellular space]
   Genes: WP_085086157.1

37. O-antigen unit (O5) translocase
   H+ [periplasm] + Undecaprenyl diphosphate galactose-rhamnose-mannose-abequose-acetyl [cytosol] -> H+ [cytosol] + Undecaprenyl diphosphate galactose-rhamnose-mannose-abequose-acetyl [periplasm]

38. O-antigen unit (O5) translocase
   Undecaprenyl diphosphate galactose-rhamnose-mannose-abequose-acetyl [periplasm] -> Undecaprenyl diphosphate galactose-rhamnose-mannose-abequose-acetyl [extracellular space]

39. Octadecanoate transport via proton symport
   H+ [extracellular space] + Octadecanoate (n-C18:0) [extracellular space] -> H+ [cytosol] + Octadecanoate (n-C18:0) [cytosol]

40. Pdima translocase
   Phthiocerol dimycocerosate A (Mtb) [cytosol] -> Phthiocerol dimycocerosate A (Mtb) [extracellular space]
   Genes: WP_085086936.1

41. Phosphate transport via ABC system, EC 3.6.3.27
   ATP [cytosol] + H2O [cytosol] + Phosphate [extracellular space] -> ADP [cytosol] + H+ [cytosol] + 2 Phosphate [cytosol]
   Genes: WP_085084235.1

42. Phosphate transport in/out via three Na+ symporter
   3 Sodium [extracellular space] + Phosphate [extracellular space] -> 3 Sodium [cytosol] + Phosphate [cytosol]

43. Ppdima translocase
   Phenol phthiocerol dimycocerosate (Mtb) [cytosol] -> Phenol phthiocerol dimycocerosate (Mtb) [extracellular space]
   Genes: WP_085086936.1

44. D-ribose transport via ABC system, EC 3.6.3.17
   ATP [cytosol] + H2O [cytosol] + D-Ribose [extracellular space] -> ADP [cytosol] + H+ [cytosol] + Phosphate [cytosol] + D-Ribose [cytosol]
   Genes: WP_085088942.1 and WP_085088944.1 and WP_085088946.1

45. SKMt2
   H+ [extracellular space] + Shikimate [extracellular space] <-> H+ [cytosol] + Shikimate [cytosol]
   Genes: WP_085086585.1

46. Sulfur diffusion
   Sulfur [extracellular space] <-> Sulfur [cytosol]
   Genes: none (spontaneous)

47. Sulfate transport via ABC system, EC 3.6.3.25
   ATP [cytosol] + H2O [cytosol] + Sulfate [extracellular space] -> ADP [cytosol] + H+ [cytosol] + Phosphate [cytosol] + Sulfate [cytosol]
   Genes: WP_085083588.1 and WP_085083590.1 and WP_085083592.1 and WP_085083790.1

48. Tartrate/succinate antiporter
   Succinate [cytosol] + L-tartrate [extracellular space] <-> L-tartrate [cytosol] + Succinate [extracellular space]
   Genes: WP_085088636.1

49. L threonine reversible transport via proton symport
   H+ [extracellular space] + L-Threonine [extracellular space] <-> H+ [cytosol] + L-Threonine [cytosol]
   Genes: WP_085084480.1

50. Trehalose  transport via ABC system
   ATP [cytosol] + H2O [cytosol] + Trehalose [extracellular space] -> ADP [cytosol] + H+ [cytosol] + Phosphate [cytosol] + Trehalose [cytosol]
   Genes: WP_085088942.1 and WP_085088944.1 and WP_085088946.1

51. Thiosulfate transport via ABC system, EC 3.6.3.25
   ATP [cytosol] + H2O [cytosol] + Thiosulfate [extracellular space] -> ADP [cytosol] + H+ [cytosol] + Phosphate [cytosol] + Thiosulfate [cytosol]
   Genes: WP_085083588.1 and WP_085083590.1 and WP_085083592.1 and WP_085083790.1

52. D-xylose transport via ABC system
   ATP [cytosol] + H2O [cytosol] + D-Xylose [extracellular space] -> ADP [cytosol] + H+ [cytosol] + Phosphate [cytosol] + D-Xylose [cytosol]
   Genes: WP_085088942.1 and WP_085088944.1 and WP_085088946.1

53. Zinc transport out via antiport
   Zinc [cytosol] + H+ [extracellular space] + Potassium [extracellular space] -> H+ [cytosol] + Potassium [cytosol] + Zinc [extracellular space]
   Genes: WP_085087984.1

54. Copper transport via ABC system, EC 3.6.3.4
   ATP [cytosol] + H2O [cytosol] + Cu2+ [extracellular space] -> ADP [cytosol] + Cu2+ [cytosol] + H+ [cytosol] + Phosphate [cytosol]
   Genes: WP_085084964.1

55. Copper export via ATPase, EC 3.6.3.4
   ATP [cytosol] + Cu2+ [cytosol] + H2O [cytosol] -> ADP [cytosol] + H+ [cytosol] + Phosphate [cytosol] + Cu2+ [extracellular space]
   Genes: WP_085081509.1 or WP_085084964.1 or WP_085085081.1

Genes: WP_085087934.1, WP_085085081.1, WP_085087984.1, WP_085088950.1, WP_085084964.1, WP_085081509.1, WP_085083505.1, WP_085083622.1, WP_085083796.1, WP_085087861.1, WP_085088942.1, WP_085088944.1, WP_085088946.1, WP_085088636.1, WP_085083706.1, WP_085083708.1, WP_085083710.1, WP_083037132.1, WP_085088932.1, WP_041317201.1, WP_085086157.1, WP_085086936.1, WP_085084235.1, WP_085086585.1, WP_085083588.1, WP_085083590.1, WP_085083592.1, WP_085083790.1, WP_085084480.1

Subsystem: Transport